Organism: Utricularia gibba
Source: MapMan bin assignment (PLAZA 5.0)

Genes assigned to this bin (1):
- unitig_52.g17502

MapMan bin: Photosynthesis > photophosphorylation > photosystem II > repair and reassembly cycle > repair factor (PPL1)
Identifier: 1.1.1.4.4
Parent bin: Photosynthesis > photophosphorylation > photosystem II > repair and reassembly cycle
